Hopanoid biosynthesis in Bacillus thuringiensis

Class: Secondary metabolite biosynthesis. Proteins placed by automatic annotation (unreviewed entries).

Other members. Genes: CAB88_17920 (A0A1W6WQI1)
